MapMan bin: Cell cycle organisation > cytokinesis > endoplasmic reticulum (ER) reorganisation
Species: Lotus japonicus
Database: MapMan bin assignment (PLAZA 5.0)
Identifier: 13.4.5
Parent bin: Cell cycle organisation > cytokinesis
Child terms with annotated genes: Cell cycle organisation > cytokinesis > endoplasmic reticulum (ER) reorganisation > ER-associated protein (Reticulon) (13); Cell cycle organisation > cytokinesis > endoplasmic reticulum (ER) reorganisation > ER tubulae formation factor (RHD3/RL) (3); Cell cycle organisation > cytokinesis > endoplasmic reticulum (ER) reorganisation > regulatory E3 ubiquitin protein ligase (LUNAPARK) (2); Cell cycle organisation > cytokinesis > endoplasmic reticulum (ER) reorganisation > ER body formation factor (NAIP) (3)

Cell cycle organisation > cytokinesis > endoplasmic reticulum (ER) reorganisation > ER-associated protein (Reticulon) (13):
- Lj3g0011672
- Lj4g0007230
- Lj4g0019956
- LjContig00049g0027395
- Lj2g0024273
- Lj6g0019954
- Lj5g0024721
- Lj2g0022002
- Lj3g0004721
- Lj5g0005416
- Lj2g0014406
- Lj6g0010418
- Lj5g0011100

Cell cycle organisation > cytokinesis > endoplasmic reticulum (ER) reorganisation > ER tubulae formation factor (RHD3/RL) (3):
Lj3g0008624, Lj3g0018514, Lj6g0019107

Cell cycle organisation > cytokinesis > endoplasmic reticulum (ER) reorganisation > regulatory E3 ubiquitin protein ligase (LUNAPARK) (2):
- Lj1g0002631
- Lj5g0000952

Cell cycle organisation > cytokinesis > endoplasmic reticulum (ER) reorganisation > ER body formation factor (NAIP) (3):
Lj4g0027554, Lj3g0001439, Lj6g0025453
